Cell wall biosynthesis in Blautia luti ERR1022471
Subsystem of AGORA2 Blautia luti ERR1022471, a genome-scale metabolic model of Blautia luti ERR1022471, version 2.01. It holds 30 reactions and 21 genes.

- N-Acetyl-beta-D-mannosaminyl-1,4-N-acetyl-D- glucosaminyldiphosphoundecaprenol + 45 CDPglycerol ⇌ 45 CMP + 45 proton + Prenol-45n teichoic acid in the cytosol. CDP-glycerol polyglycerophosphate glycerophosphotransferase, no gene assigned. MetaNetX MNXR28650.
- 45 D-alanine + 45 ATP + Prenol-45n teichoic acid → 45 AMP + 45 Water + 45 Diphosphate + Prenol-45n teichoic acid-alanine substituted in the cytosol. D-alanine-polyphosphoribitol ligase, no gene assigned. MetaNetX MNXR28649.
- Peptidoglycan polymer (n-1 subunits) + Prenol-45n teichoic acid-alanine substituted ⇌ glycerol teichoic acid (n=45), linked, D-ala substituted + Undecaprenyl phosphate in the cytosol. Teichoic acid D-alanine substituted export, encoded by (ERR1022471.contigs.RAST.CDS.3108 or ERR1022471.contigs.RAST.CDS.845) and ERR1022471.contigs.RAST.CDS.803. MetaNetX MNXR28654.
- UDP-N-acetyl-alpha-D-glucosamine(2-) + Undecaprenyl phosphate → UMP + Undecaprenyl diphospho N-acetyl-glucosamine in the cytosol. UDP-N-acetylglucosamine:undecaprenylphosphate N-acetylglucosamine -1-phosphate transferase (EC 2.7.8.33), no gene assigned. MetaNetX MNXR81467.
- Water + 30 UDP-N-acetyl-D-galactosamine(2-) + 30 UDPglucose ⇌ minor teichoic acid (acetylgalactosamine glucose phosphate, n=30) + 30 UDP + 30 UMP in the cytosol. Minor teichoic acid synthesis (n=30), no gene assigned. MetaNetX MNXR84311.
- 45 UDP-N-acetyl-D-galactosamine(2-) + 45 UDP-D-glucuronate ⇌ 45 proton + teichuronic acid (GlcA + GalNac, 45 repeating unit) + 45 UDP + 45 UMP in the cytosol. teichuronic acid n=45 unlinked GalNAc-GlcA repeated, encoded by ERR1022471.contigs.RAST.CDS.173 and unknown genes. MetaNetX MNXR67395.
- UDP-N-acetylmuramoyl-L-alanyl-gamma-D-glutamyl-L-lysyl-D-alanyl-D-alanine + Undecaprenyl phosphate → Undecaprenyl-diphospho-N-acetylmuramoyl-L-alanyl-gamma-D-glutamyl-L-lysyl-D-alanyl-D-alanine + UMP in the cytosol. phospho-N-acetylmuramoyl-pentapeptide-transferase (gamma-glutamate) (EC 2.7.8.13), encoded by ERR1022471.contigs.RAST.CDS.3820. MetaNetX MNXR55822.
- Undecaprenyl-diphospho-N-acetylmuramoyl-L-alanyl-gamma-D-glutamyl-L-lysyl-D-alanyl-D-alanine + UDP-N-acetyl-alpha-D-glucosamine(2-) → proton + Undecaprenyl-diphospho-N-acetylmuramoyl-(N-acetylglucosamine)-L-alanyl-gamma-D-glutamyl-L-lysyl-D-alanyl-D-alanine + UDP in the cytosol. UDP-N-acetylglucosamine-N-acetylmuramyl-(pentapeptide)pyrophosphoryl-undecaprenol N-acetylglucosamine transferase (EC 2.4.1.227), encoded by ERR1022471.contigs.RAST.CDS.2201. MetaNetX MNXR55984.
- ATP + Ammonium + Undecaprenyl-diphospho-N-acetylmuramoyl-(N-acetylglucosamine)-L-alanyl-gamma-D-glutamyl-L-lysyl-D-alanyl-D-alanine → ADP + proton + hydrogenphosphate + Undecaprenyl-diphospho-N-acetylmuramoyl-(N-acetylglucosamine)-L-alanyl-D-isoglutaminyl-L-lysyl-D-alanyl-D-alanine in the cytosol. glutamine synthetase (uaaGgla) (EC 6.3.1.2), encoded by ERR1022471.contigs.RAST.CDS.789. MetaNetX MNXR83020.
- Undecaprenyl phosphate + UDP-N-acetylmuramoyl-L-alanyl-D-glutamyl-meso-2,6-diaminopimeloyl-D-alanyl-D-alanine → Undecaprenyl-diphospho-N-acetylmuramoyl-L-alanyl-D-glutamyl-meso-2,6-diaminopimeloyl-D-alanyl-D-alanine + UMP in the cytosol. phospho-N-acetylmuramoyl-pentapeptide-transferase (meso-2,6-diaminopimelate) (EC 2.7.8.13), encoded by ERR1022471.contigs.RAST.CDS.3820. MetaNetX MNXR4101.
- UDP-N-acetyl-alpha-D-glucosamine(2-) + Undecaprenyl-diphospho-N-acetylmuramoyl-L-alanyl-D-glutamyl-meso-2,6-diaminopimeloyl-D-alanyl-D-alanine → proton + Undecaprenyl-diphospho-N-acetylmuramoyl-(N-acetylglucosamine)-L-ala-D-glu-meso-2,6-diaminopimeloyl-D-ala-D-ala + UDP in the cytosol. UDP-N-acetylglucosamine-N-acetylmuramyl-(pentapeptide)pyrophosphoryl-undecaprenol N-acetylglucosamine transferase (EC 2.4.1.227), encoded by ERR1022471.contigs.RAST.CDS.2201. MetaNetX MNXR55985.
- ATP + Ammonium + Undecaprenyl-diphospho-N-acetylmuramoyl-(N-acetylglucosamine)-L-ala-D-glu-meso-2,6-diaminopimeloyl-D-ala-D-ala → ADP + proton + hydrogenphosphate + Undecaprenyl-diphospho-N-acetylmuramoyl-(N-acetylglucosamine)-L-alanyl-D-glutaminyl-meso-2,6-diaminopimeloyl-D-alanyl-D-alanine in the cytosol. glutamine synthetase (uaagmda) (EC 6.3.1.2), encoded by ERR1022471.contigs.RAST.CDS.789. MetaNetX MNXR83021.
- Peptidoglycan polymer (n-1 subunits) + proton + Undecaprenyl-diphospho-N-acetylmuramoyl-(N-acetylglucosamine)-L-ala-D-glu-meso-2,6-diaminopimeloyl-D-ala-D-ala → Peptidoglycan polymer (n subunits) + Carbon dioxide + Undecaprenyl diphosphate in the cytosol. Peptidoglycan subunit synthesis, encoded by ERR1022471.contigs.RAST.CDS.2855. MetaNetX MNXR67415.
- Water + Undecaprenyl diphosphate → proton + hydrogenphosphate + Undecaprenyl phosphate in the cytosol. undecaprenyl-diphosphatase (EC 3.6.1.27), encoded by ERR1022471.contigs.RAST.CDS.574 or ERR1022471.contigs.RAST.CDS.3089. MetaNetX MNXR55989.
- Peptidoglycan polymer (n-1 subunits) + Prenol-45n teichoic acid-glucose substituted ⇌ glycerol teichoic acid (n=45), linked, glucose substituted + Undecaprenyl phosphate in the cytosol. Teichoic acid glucose substituted export, encoded by ERR1022471.contigs.RAST.CDS.803 and (ERR1022471.contigs.RAST.CDS.3108 or ERR1022471.contigs.RAST.CDS.845). MetaNetX MNXR28653.
- Peptidoglycan polymer (n-1 subunits) + Prenol-45n teichoic acid ⇌ glycerol teichoic acid (n=45), linked, unsubstituted + Undecaprenyl phosphate in the cytosol. Teichoic acid unsubstituted export, encoded by ERR1022471.contigs.RAST.CDS.803 and (ERR1022471.contigs.RAST.CDS.3108 or ERR1022471.contigs.RAST.CDS.845). MetaNetX MNXR28652.
- Prenol-45n teichoic acid + 45 UDPglucose ⇌ 45 proton + Prenol-45n teichoic acid-glucose substituted + 45 UDP in the cytosol. Polyglycerol-phosphate alpha-glucosyltransferase, no gene assigned. MetaNetX MNXR80491.
- Acetyl-CoA + D-Glucosamine 1-phosphate → N-Acetyl-D-glucosamine 1-phosphate + Coenzyme A + proton in the cytosol. glucosamine-1-phosphate N-acetyltransferase (EC 2.3.1.157), encoded by ERR1022471.contigs.RAST.CDS.83 and unknown gene. MetaNetX MNXR2417.
- ATP + Ammonium + Undecaprenyl-diphospho-N-acetylmuramoyl-(N-acetylglucosamine)-L-alanyl-D-glutamyl-L-lysyl-D-alanyl-D-alanine → ADP + proton + hydrogenphosphate + Undecaprenyl-diphospho-N-acetylmuramoyl-(N-acetylglucosamine)-L-alanyl-D-glutaminyl-L-lysyl-D-alanyl-D-alanine in the cytosol. glutamine synthetase (uaaAgld) (EC 6.3.1.2), encoded by ERR1022471.contigs.RAST.CDS.789. MetaNetX MNXR83019.
- Glycerol 3-phosphate + fa6coa,Iso-C16:0 CoA Isohexadecanoyl-CoA ⇌ 1-hexadecanoyl-sn-glycerol 3-phosphate + Coenzyme A in the cytosol. Hexadecanoyl(palmitoyl)-glycerol-3-phosphate O-acyltransferase, encoded by ERR1022471.contigs.RAST.CDS.2694 and ERR1022471.contigs.RAST.CDS.2877. MetaNetX MNXR80496.
- D-Glucosamine 1-phosphate ⇌ D-Glucosamine 6-phosphate in the cytosol. phosphoglucosamine mutase (EC 5.4.2.10), encoded by ERR1022471.contigs.RAST.CDS.3753. MetaNetX MNXR4183.
- Glycerol 3-phosphate + Stearoyl-CoA (n-C18:0CoA) → 1-octadecanoyl-sn-glycerol 3-phosphate + Coenzyme A in the cytosol. Stearoyl-glycerol-3-phosphate O-acyltransferase, encoded by ERR1022471.contigs.RAST.CDS.2877 and ERR1022471.contigs.RAST.CDS.2694. MetaNetX MNXR92341.
- Glycerol 3-phosphate + Tetradecanoyl-CoA (n-C14:0CoA) ⇌ 1-tetradecanoyl-sn-glycerol 3-phosphate + Coenzyme A in the cytosol. Tetradecanoyl-CoA(myristoyl)-glycerol-3-phosphate O-acyltransferase, encoded by ERR1022471.contigs.RAST.CDS.2877 and ERR1022471.contigs.RAST.CDS.2694. MetaNetX MNXR28660.
- dTDP-4-dehydro-6-deoxy-alpha-D-glucose(2-) → dTDP-4-dehydro-6-deoxy-L-mannose(2-) in the cytosol. DTDP-4-Dehydrorhamnose 3, 5-Epimerase (EC 5.1.3.13), encoded by ERR1022471.contigs.RAST.CDS.2057 or ERR1022471.contigs.RAST.CDS.802. MetaNetX MNXR74752.
- proton + Nicotinamide adenine dinucleotide phosphate - reduced + UDP-N-acetyl-3-O-(1-carboxyvinyl)-D-glucosamine → Nicotinamide adenine dinucleotide phosphate + UDP-N-acetylmuramate in the cytosol. UDP-N-acetylenolpyruvoylglucosamine reductase (EC 1.1.1.158), encoded by ERR1022471.contigs.RAST.CDS.1271. MetaNetX MNXR55988.
- L-alanine + ATP + UDP-N-acetylmuramate → ADP + proton + hydrogenphosphate + UDP-N-acetylmuramoyl-L-alanine in the cytosol. UDP-N-acetylmuramoyl-L-alanine synthetase (EC 6.3.2.8), encoded by ERR1022471.contigs.RAST.CDS.2183. MetaNetX MNXR55986.
- ATP + D-Glutamate + UDP-N-acetylmuramoyl-L-alanine → ADP + proton + hydrogenphosphate + UDP-N-acetylmuramoyl-L-alanyl-D-glutamate in the cytosol. UDP-N-acetylmuramoyl-L-alanyl-D-glutamate synthetase (EC 6.3.2.9), encoded by ERR1022471.contigs.RAST.CDS.3821. MetaNetX MNXR5205.
- meso-2,6-Diaminoheptanedioate + ATP + UDP-N-acetylmuramoyl-L-alanyl-D-glutamate → ADP + proton + hydrogenphosphate + UDP-N-acetylmuramoyl-L-alanyl-D-gamma-glutamyl-meso-2,6-diaminopimelate in the cytosol. UDP-N-acetylmuramoyl-L-alanyl-D-glutamyl-meso-2,6-diaminopimelate synthetase (EC 6.3.2.13), encoded by ERR1022471.contigs.RAST.CDS.3779. MetaNetX MNXR5186.
- D-Alanyl-D-alanine + ATP + UDP-N-acetylmuramoyl-L-alanyl-D-gamma-glutamyl-meso-2,6-diaminopimelate → ADP + proton + hydrogenphosphate + UDP-N-acetylmuramoyl-L-alanyl-D-glutamyl-meso-2,6-diaminopimeloyl-D-alanyl-D-alanine in the cytosol. UDP-N-acetylmuramoyl-L-alanyl-D-glutamyl-meso-2,6-diaminopimeloyl-D-alanyl-D-alanine synthetase (EC 6.3.2.15), no gene assigned. MetaNetX MNXR5251.
- Farnesyl diphosphate + 8 Isopentenyl diphosphate → 8 Diphosphate + Undecaprenyl diphosphate in the cytosol. Undecaprenyl diphosphate synthase (EC 2.5.1.31), encoded by ERR1022471.contigs.RAST.CDS.1760. MetaNetX MNXR55990.